Organism: Asparagus officinalis
Source: MapMan bin assignment (PLAZA 5.0)

Genes assigned to this bin (1):
- evm.TU.AsparagusV1_02.1884.V1.1

MapMan bin: Multi-process regulation > Programmed Cell Death (PCD) system > CPR5-CKI signalling pathway > regulatory nucleoporin (CPR5)
Identifier: 27.2.9.1
Parent bin: Multi-process regulation > Programmed Cell Death (PCD) system > CPR5-CKI signalling pathway
